Methylamine degradation in Corynebacterium silvaticum

Class: One-carbon metabolism. Proteins placed by automatic annotation (unreviewed entries).

Other members. Genes: CBE74_09565 (A0A7Y4UPY7)
